# Teichoic acid biosynthesis - Maribacter sp. HTCC2170
KEGG pathway fbc00552
Organism: Maribacter sp. HTCC2170 (Prokaryotes > Bacteria > Bacteroidota > Maribacter)
Projected from a reference pathway through KEGG orthologs, so not all of it need apply to this organism.
Class: Metabolism > Glycan biosynthesis and metabolism

[Reactions]
  di-trans,poly-cis-Undecaprenyl diphosphate => di-trans,poly-cis-Undecaprenyl phosphate. di-trans,poly-cis-Undecaprenyl diphosphate + H2O <=> di-trans,poly-cis-Undecaprenyl phosphate + Orthophosphate (R05627, EC 3.6.1.27). Catalysed by undecaprenyl-diphosphatase: FB2170_07684; undecaprenyl-diphosphatase: FB2170_00725, FB2170_16581.
